# Vesicle trafficking > post-Golgi trafficking > target membrane fusion > membrane fusion complexes > Qc-type SNARE components

Organism: Phyllostachys edulis
Source: MapMan bin assignment (PLAZA 5.0)

Vesicle trafficking > post-Golgi trafficking > target membrane fusion > membrane fusion complexes > Qc-type SNARE components > SYP5-group component (4):
- PH02Gene05634
- PH02Gene23960
- PH02Gene31144
- PH02Gene37095

Vesicle trafficking > post-Golgi trafficking > target membrane fusion > membrane fusion complexes > Qc-type SNARE components > SYP6-group component (4):
PH02Gene47149 PH02Gene14755 PH02Gene46633 PH02Gene06851

Vesicle trafficking > post-Golgi trafficking > target membrane fusion > membrane fusion complexes > Qc-type SNARE components > SYP7-group component (8):
- PH02Gene20035
- PH02Gene35017
- PH02Gene01424
- PH02Gene27708
- PH02Gene18418
- PH02Gene04321
- PH02Gene50756
- PH02Gene12149

Vesicle trafficking > post-Golgi trafficking > target membrane fusion > membrane fusion complexes > Qc-type SNARE components > Bs14-group component (4):
PH02Gene10924, PH02Gene16272, PH02Gene36797, PH02Gene39316

Vesicle trafficking > post-Golgi trafficking > target membrane fusion > membrane fusion complexes > Qc-type SNARE components > SFT12-group component (1):
- PH02Gene17895

Identifier: 22.3.5.1.4
Parent bin: Vesicle trafficking > post-Golgi trafficking > target membrane fusion > membrane fusion complexes
Child terms with annotated genes: Vesicle trafficking > post-Golgi trafficking > target membrane fusion > membrane fusion complexes > Qc-type SNARE components > SYP5-group component (4); Vesicle trafficking > post-Golgi trafficking > target membrane fusion > membrane fusion complexes > Qc-type SNARE components > SYP6-group component (4); Vesicle trafficking > post-Golgi trafficking > target membrane fusion > membrane fusion complexes > Qc-type SNARE components > SYP7-group component (8); Vesicle trafficking > post-Golgi trafficking > target membrane fusion > membrane fusion complexes > Qc-type SNARE components > Bs14-group component (4); Vesicle trafficking > post-Golgi trafficking > target membrane fusion > membrane fusion complexes > Qc-type SNARE components > SFT12-group component (1)
